Generic Transcription Pathway

Organism: Saccharomyces cerevisiae
Source: Reactome R-SCE-212436; GO: regulation of transcription initiation by RNA polymerase II (GO:0060260)

Inferred computationally, by protein orthology, from the curated human pathway; names of forms and residue numbers follow that pathway's proteins.

Parent pathway: RNA Polymerase II Transcription
Contains the pathways:
- Transcriptional Regulation by TP53
- Transcriptional activity of SMAD2/SMAD3:SMAD4 heterotrimer

PMID: 15690163, 15175151, 15896744, 15680973, 12023297, 16751179, 16429119, 15680972, 16921404, 14744435, 11395415, 16719718, 10235266, 11861166, 14986688

Members (sub-pathways included) (74): AVO1, BET2, BET4, BIT2, BIT61, BUR2, BYE1, CCL1, CDC5, CKA1, CKA2, CKB1, CTK1, CTK2, DST1, ELC1, ESA1, ESS1, FCP1, GLR1, KEX2, KIN28, LST8, MDM35, MIH1, MKK1, MKK2, MRS6, MSS4, NTO1, PBS2, PGI1, PHO23, PKH2, POB3, RAD3, RPB10, RPB11, RPB2, RPB3, RPB4, RPB5, RPB7, RPB8, RPB9, RPC10, RPO21, RPO26, SAS3, SCH9, SGV1, SPT16, SPT4, SPT5, SSL1, SSL2, STE7, TFB1, TFB2, TFB3, TFB4, TFB5, TFG1, TFG2, TOR2, TSA1, TSA2, TSC11, UPS1, UPS2, UPS3, YNG2, YPK1, ZWF1